Coenzyme M-coenzyme B heterodisulfide reduction in Methanofollis aquaemaris

Class: Cofactor metabolism. Proteins placed by automatic annotation (unreviewed entries).

Other members. Genes: hdrB (RJ40_06040, A0A8A3S482), RJ40_06045 (A0A8A3S4L6), hdrC (RJ40_06035, A0A8A3S638), RJ40_10045 (A0A8A3S6B3)
